# Cell wall organisation > hemicellulose > heteromannan > biosynthesis > mannan biosynthesis accessory protein

Organism: Chenopodium quinoa
Source: MapMan bin assignment (MapMan store resource 546)

Genes assigned to this bin (2):
- aur62001360-ra
- aur62025641-ra

Identifier: 21.2.3.1.2
Parent bin: Cell wall organisation > hemicellulose > heteromannan > biosynthesis
